Riboflavin biosynthesis in Hymenobacter coccineus

Class: Cofactor biosynthesis. Proteins placed by automatic annotation (unreviewed entries).

Sub-pathway: 2-hydroxy-3-oxobutyl phosphate from D-ribulose 5-phosphate
Step 1 of 1: 3,4-dihydroxy-2-butanone-4-phosphate synthase (EC 4.1.99.12); GTP cyclohydrolase II (EC 3.5.4.25). Genes: ribBA (BEN49_20660, A0A1G1TK12)
  D-ribulose 5-phosphate = (2S)-2-hydroxy-3-oxobutyl phosphate + formate + H(+) [RHEA:18457]
  GTP + 4 H2O = 2,5-diamino-6-hydroxy-4-(5-phosphoribosylamino)-pyrimidine + formate + 2 phosphate + 3 H(+) [RHEA:23704]

Sub-pathway: 5-amino-6-(D-ribitylamino)uracil from GTP
Step 2 of 4: diaminohydroxyphosphoribosylaminopyrimidine deaminase (EC 3.5.4.26); 5-amino-6-(5-phosphoribosylamino)uracil reductase (EC 1.1.1.193). Genes: BEN49_21195 (A0A1G1TJM0)
  2,5-diamino-6-hydroxy-4-(5-phosphoribosylamino)-pyrimidine + H2O + H(+) = 5-amino-6-(5-phospho-D-ribosylamino)uracil + NH4(+) [RHEA:21868]
  5-amino-6-(5-phospho-D-ribitylamino)uracil + NADP(+) = 5-amino-6-(5-phospho-D-ribosylamino)uracil + NADPH + H(+) [RHEA:17845]

Sub-pathway: riboflavin from 2-hydroxy-3-oxobutyl phosphate and 5-amino-6-(D-ribitylamino)uracil
Step 1 of 2: 6,7-dimethyl-8-ribityllumazine synthase (EC 2.5.1.78). Genes: ribH (BEN49_09935, A0A1G1TDM9)
  (2S)-2-hydroxy-3-oxobutyl phosphate + 5-amino-6-(D-ribitylamino)uracil = 6,7-dimethyl-8-(1-D-ribityl)lumazine + phosphate + 2 H2O + H(+) [RHEA:26152]
